Organism: Aspergillus alliaceus. Proteins placed by automatic annotation (unreviewed entries).

Sub-pathway: 4-aminobenzoate from chorismate
Step 1 of 2: aminodeoxychorismate synthase (EC 2.6.1.85). Genes: ETB97_003467 (A0A8H5ZZA3)
  chorismate + L-glutamine = 4-amino-4-deoxychorismate + L-glutamate [RHEA:11672]

Sub-pathway: 7,8-dihydrofolate from 2-amino-4-hydroxy-6-hydroxymethyl-7,8-dihydropteridine diphosphate and 4-aminobenzoate
Step 1 of 2: dihydropteroate synthase (EC 2.5.1.15); 2-amino-4-hydroxy-6-hydroxymethyldihydropteridine diphosphokinase (EC 2.7.6.3); dihydroneopterin aldolase (EC 4.1.2.25). Genes: FOL1 (ETB97_004670, A0A8H6A042)
  (7,8-dihydropterin-6-yl)methyl diphosphate + 4-aminobenzoate = 7,8-dihydropteroate + diphosphate [RHEA:19949]
  6-hydroxymethyl-7,8-dihydropterin + ATP = (7,8-dihydropterin-6-yl)methyl diphosphate + AMP + H(+) [RHEA:11412]
  7,8-dihydroneopterin = 6-hydroxymethyl-7,8-dihydropterin + glycolaldehyde [RHEA:10540]

Not placed at a step:
Other members. Genes: DFR1 (ETB97_005035, A0A8H6ADQ1)

Pathway: tetrahydrofolate biosynthesis (cofactor biosynthesis) in Aspergillus alliaceus.
